Arginine and proline metabolism in Mycobacterium sinense E1572
Subsystem of EMBL GEMs Mycobacterium sinense E1572, a genome-scale metabolic model of Mycobacterium sinense E1572. It holds 24 reactions and 22 genes.
The model file names no subsystems; reactions are grouped by the subsystem or pathway that their identifiers have in BiGG, VMH, KEGG or MetaCyc, so a group may be only a fragment of its pathway.

reaction | equation | compartment | EC | gene rule | PMID
Acetylornithine deacetylase | N2-Acetyl-L-ornithine + H2O -> Acetate + Ornithine | cytosol | 3.5.1.16 | WP_064922387.1 | -
Ornithine carbamoyltransferase | Carbamoyl phosphate + Ornithine <-> L-Citrulline + H+ + Phosphate | cytosol | 2.1.3.3 | WP_064922640.1 | -
Argininosuccinate synthase | L-Aspartate + ATP + L-Citrulline -> AMP + N(omega)-(L-Arginino)succinate + H+ + Diphosphate | cytosol | 6.3.4.5 | WP_064922638.1 | -
Argininosuccinate lyase | N(omega)-(L-Arginino)succinate <-> L-Arginine + Fumarate | cytosol | 4.3.2.1 | WP_064922637.1 | -
Arginine decarboxylase | L-Arginine + H+ -> Agmatine + CO2 | cytosol | 4.1.1.19 | WP_064921320.1 or WP_064923381.1 | -
Agmatinase | Agmatine + H2O -> Putrescine + Urea | cytosol | 3.5.3.11 | - | -
Putrescine Transaminase | 2-Oxoglutarate + Putrescine -> 4-Aminobutanal + L-Glutamate | cytosol | 2.6.1.82 | - | -
Aminobutyraldehyde dehydrogenase | 4-Aminobutanal + H2O + NAD+ -> 4-Aminobutanoate + 2 H+ + NADH | cytosol | 1.2.1.3 | WP_064919853.1 | -
4-aminobutyrate transaminase | 4-Aminobutanoate + 2-Oxoglutarate -> L-Glutamate + Succinic semialdehyde | cytosol | 2.6.1.19 | WP_064920380.1 | -
N-acetylglutamate synthase | Acetyl-CoA + L-Glutamate -> N-Acetyl-L-glutamate + CoA + H+ | cytosol | 2.3.1.1 | WP_064921916.1 or WP_064922643.1 | -
Acetylglutamate kinase | N-Acetyl-L-glutamate + ATP -> N-Acetyl-L-glutamyl 5-phosphate + ADP | cytosol | 2.7.2.8 | WP_064922642.1 | -
N-acetyl-g-glutamyl-phosphate reductase | N-Acetyl-L-glutamate 5-semialdehyde + NADP+ + Phosphate <-> N-Acetyl-L-glutamyl 5-phosphate + H+ + NADPH | cytosol | 1.2.1.38 | WP_064922644.1 | -
Acetylornithine transaminase | N2-Acetyl-L-ornithine + 2-Oxoglutarate <-> N-Acetyl-L-glutamate 5-semialdehyde + L-Glutamate | cytosol | 2.6.1.11 | WP_064922641.1 | -
N-acetylornithine deacetylase | N-Acetyl-L-glutamate 5-semialdehyde + H2O -> Acetate + L-Glutamate 5-semialdehyde | cytosol | - | WP_064922387.1 | -
L-glutamate 5-semialdehyde dehydratase (spontaneous) | L-Glutamate 5-semialdehyde -> 1-Pyrroline-5-carboxylate + H+ + H2O | cytosol | - | none (spontaneous) | -
Pyrroline-5-carboxylate reductase | 1-Pyrroline-5-carboxylate + 2 H+ + NADPH -> NADP+ + L-Proline | cytosol | 1.5.1.2 | WP_064923000.1 | -
Pyrroline-5-carboxylate reductase(nadh) | 1-Pyrroline-5-carboxylate + 2 H+ + NADH -> NAD+ + L-Proline | cytosol | 1.5.99.8 | WP_064923000.1 | -
Glutamate 5-kinase | ATP + L-Glutamate -> ADP + L-Glutamate 5-phosphate | cytosol | 2.7.2.11 | WP_064921261.1 | -
Glutamate-5-semialdehyde dehydrogenase | L-Glutamate 5-phosphate + H+ + NADPH -> L-Glutamate 5-semialdehyde + NADP+ + Phosphate | cytosol | 1.2.1.41 | WP_064921273.1 | -
Glutamate 5 semialdehyde dehydrogenase | L-Glutamate 5-phosphate + H+ + NADH -> L-Glutamate 5-semialdehyde + NAD+ + Phosphate | cytosol | 1.2.1.41 | WP_064921273.1 | -
Succinate-semialdehyde dehydrogenase (NAD) | H2O + NAD+ + Succinic semialdehyde -> 2 H+ + NADH + Succinate | cytosol | 1.2.1.24 | WP_064921385.1 or (WP_064920211.1 and WP_064921922.1) | -
Succinate-semialdehyde dehydrogenase (NADP) | H2O + NADP+ + Succinic semialdehyde -> 2 H+ + NADPH + Succinate | cytosol | 1.2.1.79 | WP_064920192.1 or WP_064920211.1 or WP_064921922.1 or (WP_064920211.1 and WP_064921922.1) | -
Ornithine Decarboxylase | H+ + Ornithine -> CO2 + Putrescine | cytosol | 4.1.1.17 | WP_064923381.1 | -
Carbamoyl-phosphate synthase (glutamine-hydrolysing) | 2 ATP + L-Glutamine + H2O + Bicarbonate -> 2 ADP + Carbamoyl phosphate + L-Glutamate + 2 H+ + Phosphate | cytosol | 6.3.5.5 | WP_064919943.1 or WP_064919944.1 | -

Genes: WP_064920380.1, WP_064919853.1, WP_064922642.1, WP_064921916.1, WP_064922643.1, WP_064922387.1, WP_064922641.1, WP_064922644.1, WP_064921320.1, WP_064923381.1, WP_064922637.1, WP_064922638.1, WP_064919943.1, WP_064919944.1, WP_064921273.1, WP_064921261.1, WP_064922640.1, WP_064923000.1, WP_064921385.1, WP_064920211.1, WP_064921922.1, WP_064920192.1